Organism: Mus musculus
Source: Rat Genome Database disease ontology annotations
Evidence codes: ISO sequence orthology

Genes annotated directly (28):
- Aspn (asporin): ISO PMID:15640800
- Col10a1 (collagen, type X, alpha 1): ISO PMID:22670655
- Diablo (diablo, IAP-binding mitochondrial protein): ISO from CTD PMID:30664745
- Runx2 (runt related transcription factor 2): ISO from CTD PMID:30374069
- Itih1 (inter-alpha trypsin inhibitor, heavy chain 1): ISO from CTD PMID:30374069
- Il4ra (interleukin 4 receptor, alpha): susceptibility, ISO PMID:14745651
- Col11a1 (collagen, type XI, alpha 1): ISO from CTD PMID:30374069
- Rpl13 (ribosomal protein L13): ISO from ClinVar PMID:23956136
- Hdac9 (histone deacetylase 9): ISO from CTD PMID:30374069
- Ltbp3 (latent transforming growth factor beta binding protein 3): ISO from CTD PMID:30374069
- Astn2 (astrotactin 2): ISO from CTD PMID:30374069
- Frzb (frizzled-related protein): ISO from ClinVar
- Il11 (interleukin 11): ISO from CTD PMID:30374069
- Esr1 (estrogen receptor 1 (alpha)): ISO PMID:17419075
- Comp (cartilage oligomeric matrix protein): ISO from CTD PMID:28319091
- Lmx1b (LIM homeobox transcription factor 1 beta): ISO from CTD PMID:30374069
- Smo (smoothened, frizzled class receptor): ISO from CTD PMID:30374069
- Smad3 (SMAD family member 3): ISO from CTD PMID:30374069
- Tnc (tenascin C): ISO from CTD PMID:30374069
- Ghr (growth hormone receptor): ISO PMID:19864451
- Mapt (microtubule-associated protein tau): ISO from CTD PMID:30664745
- Col1a1 (collagen, type I, alpha 1): ISO PMID:17187661 | susceptibility, ISO PMID:15880349
- Mmp13 (matrix metallopeptidase 13): ISO PMID:22670655
- Filip1 (filamin A interacting protein 1): ISO from CTD PMID:30374069
- Hfe (homeostatic iron regulator): ISO from CTD PMID:30374069
- Crhr1 (corticotropin releasing hormone receptor 1): ISO from CTD PMID:30664745
- Chadl (chondroadherin-like): ISO from CTD PMID:28319091
- Adamts5 (ADAM metallopeptidase with thrombospondin type 1 motif 5): ISO PMID:22670655

Shown not to apply (2):
- Col1a1 : no association, ISO PMID:9811048
- Il4ra : no association, ISO PMID:19036616

Disease: Osteoarthritis, Hip
Noninflammatory degenerative disease of the hip joint which usually appears in late middle or old age. It is characterized by growth or maturational disturbances in the femoral neck and head, as well as acetabular dysplasia. A dominant symptom is pain on weight-bearing or motion.
Identifier: DOID:9006041
Synonyms: Coxarthrosis; Osteoarthritis Of Hip; Osteoarthritis Of Hips
Parent terms: is a osteoarthritis
